Organism: Coffea canephora
Source: PlantRegMap (part 2 of 3)
Method: promoter scan with the factor's binding motif, no further support

Genes with the motif in their promoter, continued:
Cc02_g31670, Cc02_g31740, Cc02_g31800, Cc02_g31830, Cc02_g31880, Cc02_g31890, Cc02_g31900, Cc02_g31920, Cc02_g31990, Cc02_g32000, Cc02_g32010, Cc02_g32030, Cc02_g32090, Cc02_g32120, Cc02_g32200, Cc02_g32220, Cc02_g32240, Cc02_g32260, Cc02_g32290, Cc02_g32300, Cc02_g32320, Cc02_g32410, Cc02_g32430, Cc02_g32510, Cc02_g32540,
Cc02_g32560, Cc02_g32590, Cc02_g32650, Cc02_g32790, Cc02_g32800, Cc02_g32900, Cc02_g32990, Cc02_g33040, Cc02_g33190, Cc02_g33210, Cc02_g33260, Cc02_g33290, Cc02_g33330, Cc02_g33340, Cc02_g33350, Cc02_g33370, Cc02_g33380, Cc02_g33460, Cc02_g33520, Cc02_g33560, Cc02_g33590, Cc02_g33610, Cc02_g33650, Cc02_g33660, Cc02_g33760,
Cc02_g33790, Cc02_g33990, Cc02_g34010, Cc02_g34030, Cc02_g34090, Cc02_g34150, Cc02_g34170, Cc02_g34180, Cc02_g34190, Cc02_g34210, Cc02_g34240, Cc02_g34250, Cc02_g34260, Cc02_g34300, Cc02_g34350, Cc02_g34360, Cc02_g34370, Cc02_g34410, Cc02_g34490, Cc02_g34510, Cc02_g34530, Cc02_g34540, Cc02_g34570, Cc02_g34710, Cc02_g34750,
Cc02_g34800, Cc02_g34820, Cc02_g34850, Cc02_g34860, Cc02_g34890, Cc02_g34980, Cc02_g34990, Cc02_g35000, Cc02_g35010, Cc02_g35020, Cc02_g35050, Cc02_g35060, Cc02_g35130, Cc02_g35140, Cc02_g35160, Cc02_g35250, Cc02_g35270, Cc02_g35340, Cc02_g35410, Cc02_g35450, Cc02_g35570, Cc02_g35580, Cc02_g35620, Cc02_g35750, Cc02_g35760,
Cc02_g35780, Cc02_g35820, Cc02_g35880, Cc02_g35910, Cc02_g35930, Cc02_g35960, Cc02_g35990, Cc02_g36020, Cc02_g36030, Cc02_g36200, Cc02_g36250, Cc02_g36280, Cc02_g36330, Cc02_g36370, Cc02_g36410, Cc02_g36420, Cc02_g36520, Cc02_g36530, Cc02_g36580, Cc02_g36640, Cc02_g36650, Cc02_g36680, Cc02_g36780, Cc02_g36790, Cc02_g36830,
Cc02_g36900, Cc02_g36910, Cc02_g36930, Cc02_g36960, Cc02_g37000, Cc02_g37010, Cc02_g37100, Cc02_g37150, Cc02_g37170, Cc02_g37210, Cc02_g37290, Cc02_g37310, Cc02_g37330, Cc02_g37350, Cc02_g37360, Cc02_g37380, Cc02_g37390, Cc02_g37440, Cc02_g37480, Cc02_g37590, Cc02_g37620, Cc02_g37700, Cc02_g37810, Cc02_g37830, Cc02_g37860,
Cc02_g37930, Cc02_g37970, Cc02_g37990, Cc02_g38000, Cc02_g38050, Cc02_g38090, Cc02_g38120, Cc02_g38160, Cc02_g38170, Cc02_g38190, Cc02_g38200, Cc02_g38210, Cc02_g38220, Cc02_g38230, Cc02_g38270, Cc02_g38290, Cc02_g38330, Cc02_g38370, Cc02_g38380, Cc02_g38400, Cc02_g38410, Cc02_g38460, Cc02_g38470, Cc02_g38480, Cc02_g38500,
Cc02_g38540, Cc02_g38550, Cc02_g38560, Cc02_g38570, Cc02_g38580, Cc02_g38590, Cc02_g38630, Cc02_g38730, Cc02_g38740, Cc02_g38760, Cc02_g38800, Cc02_g38810, Cc02_g38940, Cc02_g38950, Cc02_g38970, Cc02_g38990, Cc02_g39030, Cc02_g39040, Cc02_g39140, Cc02_g39240, Cc02_g39270, Cc02_g39370, Cc02_g39390, Cc02_g39420, Cc02_g39430,
Cc02_g39440, Cc02_g39540, Cc02_g39570, Cc02_g39610, Cc02_g39640, Cc02_g39660, Cc02_g39670, Cc02_g39700, Cc02_g39710, Cc02_g39730, Cc02_g39750, Cc02_g39770, Cc02_g39840, Cc02_g39850, Cc02_g39860, Cc02_g39890, Cc02_g39950, Cc02_g39960, Cc02_g39970, Cc03_g00040, Cc03_g00060, Cc03_g00110, Cc03_g00150, Cc03_g00160, Cc03_g00170,
Cc03_g00180, Cc03_g00210, Cc03_g00240, Cc03_g00250, Cc03_g00280, Cc03_g00290, Cc03_g00300, Cc03_g00330, Cc03_g00370, Cc03_g00390, Cc03_g00410, Cc03_g00420, Cc03_g00430, Cc03_g00450, Cc03_g00470, Cc03_g00520, Cc03_g00670, Cc03_g00680, Cc03_g00690, Cc03_g00840, Cc03_g00910, Cc03_g00980, Cc03_g01000, Cc03_g01020, Cc03_g01090,
Cc03_g01110, Cc03_g01150, Cc03_g01160, Cc03_g01220, Cc03_g01240, Cc03_g01260, Cc03_g01290, Cc03_g01310, Cc03_g01320, Cc03_g01340, Cc03_g01350, Cc03_g01460, Cc03_g01470, Cc03_g01620, Cc03_g01630, Cc03_g01660, Cc03_g01670, Cc03_g01720, Cc03_g01730, Cc03_g01740, Cc03_g01800, Cc03_g01810, Cc03_g01860, Cc03_g01870, Cc03_g01930,
Cc03_g01950, Cc03_g01970, Cc03_g02000, Cc03_g02010, Cc03_g02050, Cc03_g02080, Cc03_g02100, Cc03_g02140, Cc03_g02210, Cc03_g02230, Cc03_g02240, Cc03_g02260, Cc03_g02270, Cc03_g02320, Cc03_g02340, Cc03_g02360, Cc03_g02380, Cc03_g02440, Cc03_g02490, Cc03_g02630, Cc03_g02640, Cc03_g02720, Cc03_g02730, Cc03_g02740, Cc03_g02750,
Cc03_g02810, Cc03_g02840, Cc03_g02900, Cc03_g02960, Cc03_g02990, Cc03_g03110, Cc03_g03120, Cc03_g03140, Cc03_g03180, Cc03_g03250, Cc03_g03310, Cc03_g03340, Cc03_g03360, Cc03_g03390, Cc03_g03430, Cc03_g03530, Cc03_g03540, Cc03_g03590, Cc03_g03620, Cc03_g03670, Cc03_g03710, Cc03_g03720, Cc03_g03810, Cc03_g03870, Cc03_g03880,
Cc03_g03890, Cc03_g03930, Cc03_g03940, Cc03_g03960, Cc03_g04050, Cc03_g04060, Cc03_g04090, Cc03_g04130, Cc03_g04290, Cc03_g04390, Cc03_g04430, Cc03_g04450, Cc03_g04470, Cc03_g04490, Cc03_g04520, Cc03_g04580, Cc03_g04720, Cc03_g04780, Cc03_g04790, Cc03_g04850, Cc03_g04920, Cc03_g04940, Cc03_g05000, Cc03_g05060, Cc03_g05080,
Cc03_g05140, Cc03_g05160, Cc03_g05350, Cc03_g05520, Cc03_g05530, Cc03_g05560, Cc03_g05590, Cc03_g05610, Cc03_g05620, Cc03_g05630, Cc03_g05780, Cc03_g05880, Cc03_g05900, Cc03_g05940, Cc03_g05950, Cc03_g06060, Cc03_g06120, Cc03_g06180, Cc03_g06190, Cc03_g06230, Cc03_g06240, Cc03_g06250, Cc03_g06260, Cc03_g06280, Cc03_g06310,
Cc03_g06340, Cc03_g06390, Cc03_g06400, Cc03_g06460, Cc03_g06490, Cc03_g06560, Cc03_g06750, Cc03_g06790, Cc03_g06800, Cc03_g06860, Cc03_g06880, Cc03_g06890, Cc03_g06900, Cc03_g06910, Cc03_g06920, Cc03_g06930, Cc03_g06940, Cc03_g06950, Cc03_g07000, Cc03_g07010, Cc03_g07030, Cc03_g07070, Cc03_g07080, Cc03_g07150, Cc03_g07180,
Cc03_g07190, Cc03_g07200, Cc03_g07230, Cc03_g07280, Cc03_g07290, Cc03_g07300, Cc03_g07340, Cc03_g07350, Cc03_g07360, Cc03_g07430, Cc03_g07450, Cc03_g07460, Cc03_g07470, Cc03_g07560, Cc03_g07690, Cc03_g07730, Cc03_g07750, Cc03_g07760, Cc03_g07780, Cc03_g07810, Cc03_g07820, Cc03_g07910, Cc03_g07920, Cc03_g07950, Cc03_g07980,
Cc03_g08030, Cc03_g08050, Cc03_g08220, Cc03_g08300, Cc03_g08410, Cc03_g08440, Cc03_g08520, Cc03_g08580, Cc03_g08630, Cc03_g08680, Cc03_g08800, Cc03_g08810, Cc03_g08830, Cc03_g08900, Cc03_g08910, Cc03_g08930, Cc03_g08960, Cc03_g08990, Cc03_g09000, Cc03_g09050, Cc03_g09160, Cc03_g09200, Cc03_g09360, Cc03_g09410, Cc03_g09440,
Cc03_g09470, Cc03_g09490, Cc03_g09500, Cc03_g09530, Cc03_g09540, Cc03_g09560, Cc03_g09590, Cc03_g09600, Cc03_g09640, Cc03_g09660, Cc03_g09700, Cc03_g09790, Cc03_g09800, Cc03_g09850, Cc03_g10030, Cc03_g10060, Cc03_g10110, Cc03_g10140, Cc03_g10180, Cc03_g10190, Cc03_g10250, Cc03_g10440, Cc03_g10500, Cc03_g10520, Cc03_g10530,
Cc03_g10540, Cc03_g10580, Cc03_g10640, Cc03_g10660, Cc03_g10710, Cc03_g10720, Cc03_g10760, Cc03_g10770, Cc03_g10790, Cc03_g10820, Cc03_g10850, Cc03_g10870, Cc03_g10890, Cc03_g10980, Cc03_g11090, Cc03_g11120, Cc03_g11190, Cc03_g11210, Cc03_g11250, Cc03_g11300, Cc03_g11310, Cc03_g11320, Cc03_g11350, Cc03_g11460, Cc03_g11580,
Cc03_g11590, Cc03_g11630, Cc03_g11690, Cc03_g11730, Cc03_g11770, Cc03_g11800, Cc03_g11840, Cc03_g11950, Cc03_g11980, Cc03_g11990, Cc03_g12000, Cc03_g12060, Cc03_g12100, Cc03_g12150, Cc03_g12210, Cc03_g12380, Cc03_g12460, Cc03_g12470, Cc03_g12480, Cc03_g12510, Cc03_g12520, Cc03_g12630, Cc03_g12640, Cc03_g12660, Cc03_g12700,
Cc03_g12710, Cc03_g12820, Cc03_g12830, Cc03_g12880, Cc03_g12910, Cc03_g13020, Cc03_g13030, Cc03_g13080, Cc03_g13120, Cc03_g13130, Cc03_g13140, Cc03_g13370, Cc03_g13380, Cc03_g13440, Cc03_g13450, Cc03_g13600, Cc03_g13650, Cc03_g13830, Cc03_g13870, Cc03_g13970, Cc03_g13980, Cc03_g14040, Cc03_g14080, Cc03_g14090, Cc03_g14130,
Cc03_g14260, Cc03_g14310, Cc03_g14350, Cc03_g14390, Cc03_g14430, Cc03_g14510, Cc03_g14560, Cc03_g14710, Cc03_g14760, Cc03_g14840, Cc03_g14950, Cc03_g14960, Cc03_g15010, Cc03_g15030, Cc03_g15090, Cc03_g15190, Cc03_g15210, Cc03_g15240, Cc03_g15270, Cc03_g15360, Cc03_g15430, Cc03_g15470, Cc03_g15490, Cc03_g15560, Cc03_g15590,
Cc03_g15620, Cc03_g15690, Cc03_g15750, Cc03_g15790, Cc03_g15870, Cc03_g15940, Cc03_g15970, Cc03_g15980, Cc03_g15990, Cc03_g16040, Cc03_g16110, Cc03_g16140, Cc03_g16220, Cc03_g16260, Cc03_g16280, Cc04_g00060, Cc04_g00070, Cc04_g00130, Cc04_g00190, Cc04_g00240, Cc04_g00260, Cc04_g00290, Cc04_g00320, Cc04_g00330, Cc04_g00340,
Cc04_g00350, Cc04_g00380, Cc04_g00390, Cc04_g00400, Cc04_g00410, Cc04_g00470, Cc04_g00480, Cc04_g00490, Cc04_g00510, Cc04_g00530, Cc04_g00580, Cc04_g00590, Cc04_g00620, Cc04_g00630, Cc04_g00640, Cc04_g00650, Cc04_g00660, Cc04_g00680, Cc04_g00690, Cc04_g00790, Cc04_g00810, Cc04_g00880, Cc04_g00900, Cc04_g01010, Cc04_g01020,
Cc04_g01060, Cc04_g01100, Cc04_g01110, Cc04_g01150, Cc04_g01240, Cc04_g01390, Cc04_g01410, Cc04_g01420, Cc04_g01440, Cc04_g01450, Cc04_g01570, Cc04_g01580, Cc04_g01590, Cc04_g01620, Cc04_g01630, Cc04_g01680, Cc04_g01700, Cc04_g01800, Cc04_g01830, Cc04_g01850, Cc04_g01860, Cc04_g01870, Cc04_g01900, Cc04_g01950, Cc04_g01970,
Cc04_g02000, Cc04_g02020, Cc04_g02080, Cc04_g02170, Cc04_g02270, Cc04_g02280, Cc04_g02300, Cc04_g02320, Cc04_g02330, Cc04_g02360, Cc04_g02380, Cc04_g02440, Cc04_g02470, Cc04_g02480, Cc04_g02510, Cc04_g02540, Cc04_g02630, Cc04_g02680, Cc04_g02710, Cc04_g02830, Cc04_g02840, Cc04_g02880, Cc04_g02900, Cc04_g02930, Cc04_g02960,
Cc04_g02970, Cc04_g03060, Cc04_g03090, Cc04_g03170, Cc04_g03180, Cc04_g03190, Cc04_g03210, Cc04_g03230, Cc04_g03240, Cc04_g03250, Cc04_g03340, Cc04_g03440, Cc04_g03470, Cc04_g03480, Cc04_g03490, Cc04_g03510, Cc04_g03520, Cc04_g03570, Cc04_g03600, Cc04_g03610, Cc04_g03660, Cc04_g03690, Cc04_g03730, Cc04_g03740, Cc04_g03790,
Cc04_g03860, Cc04_g03880, Cc04_g03920, Cc04_g03930, Cc04_g03950, Cc04_g03970, Cc04_g04060, Cc04_g04090, Cc04_g04180, Cc04_g04260, Cc04_g04270, Cc04_g04280, Cc04_g04310, Cc04_g04350, Cc04_g04370, Cc04_g04410, Cc04_g04460, Cc04_g04480, Cc04_g04520, Cc04_g04530, Cc04_g04570, Cc04_g04580, Cc04_g04590, Cc04_g04600, Cc04_g04620,
Cc04_g04680, Cc04_g04760, Cc04_g04770, Cc04_g04820, Cc04_g04830, Cc04_g04850, Cc04_g04880, Cc04_g04890, Cc04_g04910, Cc04_g05010, Cc04_g05060, Cc04_g05090, Cc04_g05100, Cc04_g05140, Cc04_g05170, Cc04_g05220, Cc04_g05230, Cc04_g05410, Cc04_g05470, Cc04_g05480, Cc04_g05540, Cc04_g05550, Cc04_g05710, Cc04_g05730, Cc04_g05740,
Cc04_g05800, Cc04_g05810, Cc04_g05830, Cc04_g05840, Cc04_g05850, Cc04_g05870, Cc04_g05880, Cc04_g05920, Cc04_g05930, Cc04_g05940, Cc04_g05970, Cc04_g06010, Cc04_g06030, Cc04_g06040, Cc04_g06050, Cc04_g06070, Cc04_g06090, Cc04_g06140, Cc04_g06170, Cc04_g06250, Cc04_g06290, Cc04_g06310, Cc04_g06330, Cc04_g06350, Cc04_g06360,
Cc04_g06390, Cc04_g06470, Cc04_g06500, Cc04_g06510, Cc04_g06520, Cc04_g06580, Cc04_g06610, Cc04_g06650, Cc04_g06680, Cc04_g06700, Cc04_g06710, Cc04_g06880, Cc04_g06920, Cc04_g06940, Cc04_g07020, Cc04_g07030, Cc04_g07090, Cc04_g07150, Cc04_g07160, Cc04_g07200, Cc04_g07250, Cc04_g07300, Cc04_g07440, Cc04_g07490, Cc04_g07500,
Cc04_g07510, Cc04_g07550, Cc04_g07570, Cc04_g07630, Cc04_g07680, Cc04_g07690, Cc04_g07700, Cc04_g07760, Cc04_g07810, Cc04_g07820, Cc04_g07830, Cc04_g07880, Cc04_g07940, Cc04_g07950, Cc04_g07970, Cc04_g07980, Cc04_g08050, Cc04_g08060, Cc04_g08070, Cc04_g08100, Cc04_g08110, Cc04_g08130, Cc04_g08140, Cc04_g08170, Cc04_g08210,
Cc04_g08260, Cc04_g08270, Cc04_g08450, Cc04_g08460, Cc04_g08550, Cc04_g08570, Cc04_g08610, Cc04_g08730, Cc04_g08790, Cc04_g08810, Cc04_g08840, Cc04_g08880, Cc04_g08940, Cc04_g08990, Cc04_g09030, Cc04_g09040, Cc04_g09130, Cc04_g09200, Cc04_g09260, Cc04_g09340, Cc04_g09360, Cc04_g09390, Cc04_g09400, Cc04_g09460, Cc04_g09520,
Cc04_g09530, Cc04_g09560, Cc04_g09610, Cc04_g09640, Cc04_g09670, Cc04_g09680, Cc04_g09690, Cc04_g09710, Cc04_g09780, Cc04_g09790, Cc04_g09820, Cc04_g09850, Cc04_g09860, Cc04_g09880, Cc04_g09950, Cc04_g10060, Cc04_g10100, Cc04_g10180, Cc04_g10230, Cc04_g10260, Cc04_g10280, Cc04_g10290, Cc04_g10300, Cc04_g10410, Cc04_g10460,
Cc04_g10470, Cc04_g10480, Cc04_g10490, Cc04_g10510, Cc04_g10610, Cc04_g10620, Cc04_g10630, Cc04_g10660, Cc04_g10670, Cc04_g10730, Cc04_g10740, Cc04_g10790, Cc04_g10850, Cc04_g10860, Cc04_g10870, Cc04_g10890, Cc04_g10920, Cc04_g10960, Cc04_g11110, Cc04_g11160, Cc04_g11220, Cc04_g11250, Cc04_g11260, Cc04_g11270, Cc04_g11380,
Cc04_g11420, Cc04_g11450, Cc04_g11480, Cc04_g11500, Cc04_g11550, Cc04_g11680, Cc04_g11720, Cc04_g11770, Cc04_g11780, Cc04_g11810, Cc04_g11830, Cc04_g11850, Cc04_g11860, Cc04_g11880, Cc04_g11930, Cc04_g11940, Cc04_g12110, Cc04_g12130, Cc04_g12140, Cc04_g12320, Cc04_g12330, Cc04_g12370, Cc04_g12410, Cc04_g12420, Cc04_g12440,
Cc04_g12470, Cc04_g12500, Cc04_g12520, Cc04_g12530, Cc04_g12600, Cc04_g12670, Cc04_g12750, Cc04_g12760, Cc04_g12800, Cc04_g12930, Cc04_g12980, Cc04_g13000, Cc04_g13010, Cc04_g13020, Cc04_g13030, Cc04_g13240, Cc04_g13250, Cc04_g13290, Cc04_g13320, Cc04_g13530, Cc04_g13540, Cc04_g13580, Cc04_g13650, Cc04_g13660, Cc04_g13740,
Cc04_g13750, Cc04_g13800, Cc04_g13860, Cc04_g13870, Cc04_g13890, Cc04_g13980, Cc04_g14010, Cc04_g14030, Cc04_g14080, Cc04_g14130, Cc04_g14220, Cc04_g14330, Cc04_g14360, Cc04_g14440, Cc04_g14490, Cc04_g14680, Cc04_g14700, Cc04_g14820, Cc04_g14860, Cc04_g14890, Cc04_g14990, Cc04_g15010, Cc04_g15030, Cc04_g15050, Cc04_g15060,
Cc04_g15080, Cc04_g15100, Cc04_g15130, Cc04_g15140, Cc04_g15160, Cc04_g15250, Cc04_g15280, Cc04_g15320, Cc04_g15360, Cc04_g15370, Cc04_g15400, Cc04_g15470, Cc04_g15580, Cc04_g15780, Cc04_g15790, Cc04_g15800, Cc04_g15830, Cc04_g15850, Cc04_g15890, Cc04_g15970, Cc04_g16070, Cc04_g16090, Cc04_g16160, Cc04_g16200, Cc04_g16210,
Cc04_g16270, Cc04_g16290, Cc04_g16340, Cc04_g16440, Cc04_g16450, Cc04_g16460, Cc04_g16480, Cc04_g16500, Cc04_g16510, Cc04_g16540, Cc04_g16560, Cc04_g16690, Cc04_g16740, Cc04_g16760, Cc04_g16820, Cc04_g16830, Cc04_g16840, Cc04_g16910, Cc04_g16920, Cc04_g17000, Cc04_g17020, Cc04_g17060, Cc04_g17120, Cc04_g17170, Cc04_g17270,
Cc05_g00050, Cc05_g00070, Cc05_g00130, Cc05_g00170, Cc05_g00320, Cc05_g00340, Cc05_g00450, Cc05_g00600, Cc05_g00610, Cc05_g00620, Cc05_g00640, Cc05_g00810, Cc05_g00840, Cc05_g00860, Cc05_g00880, Cc05_g00950, Cc05_g00990, Cc05_g01080, Cc05_g01200, Cc05_g01220, Cc05_g01260, Cc05_g01270, Cc05_g01290, Cc05_g01310, Cc05_g01350,
Cc05_g01390, Cc05_g01450, Cc05_g01460, Cc05_g01470, Cc05_g01630, Cc05_g01670, Cc05_g01680, Cc05_g01780, Cc05_g01790, Cc05_g01970, Cc05_g01990, Cc05_g02040, Cc05_g02050, Cc05_g02060, Cc05_g02080, Cc05_g02090, Cc05_g02100, Cc05_g02280, Cc05_g02360, Cc05_g02510, Cc05_g02520, Cc05_g02580, Cc05_g02610, Cc05_g02670, Cc05_g02760,
Cc05_g02780, Cc05_g02830, Cc05_g02870, Cc05_g02960, Cc05_g03010, Cc05_g03020, Cc05_g03060, Cc05_g03100, Cc05_g03180, Cc05_g03270, Cc05_g03290, Cc05_g03410, Cc05_g03430, Cc05_g03450, Cc05_g03580, Cc05_g03600, Cc05_g03620, Cc05_g03660, Cc05_g03690, Cc05_g03700, Cc05_g03850, Cc05_g03980, Cc05_g03990, Cc05_g04010, Cc05_g04020,
Cc05_g04090, Cc05_g04100, Cc05_g04120, Cc05_g04140, Cc05_g04160, Cc05_g04180, Cc05_g04200, Cc05_g04220, Cc05_g04240, Cc05_g04300, Cc05_g04310, Cc05_g04380, Cc05_g04580, Cc05_g04590, Cc05_g04690, Cc05_g04710, Cc05_g04820, Cc05_g04830, Cc05_g04910, Cc05_g04960, Cc05_g05020, Cc05_g05080, Cc05_g05090, Cc05_g05140, Cc05_g05170,
Cc05_g05190, Cc05_g05320, Cc05_g05340, Cc05_g05360, Cc05_g05370, Cc05_g05400, Cc05_g05450, Cc05_g05700, Cc05_g05710, Cc05_g05860, Cc05_g05920, Cc05_g05940, Cc05_g06040, Cc05_g06070, Cc05_g06140, Cc05_g06220, Cc05_g06270, Cc05_g06280, Cc05_g06310, Cc05_g06360, Cc05_g06370, Cc05_g06380, Cc05_g06400, Cc05_g06520, Cc05_g06620,
Cc05_g06630, Cc05_g06640, Cc05_g06740, Cc05_g06790, Cc05_g06800, Cc05_g06890, Cc05_g06930, Cc05_g06950, Cc05_g06970, Cc05_g07040, Cc05_g07110, Cc05_g07140, Cc05_g07190, Cc05_g07200, Cc05_g07250, Cc05_g07290, Cc05_g07390, Cc05_g07400, Cc05_g07410, Cc05_g07500, Cc05_g07520, Cc05_g07530, Cc05_g07570, Cc05_g07620, Cc05_g07710,
Cc05_g07720, Cc05_g07750, Cc05_g07790, Cc05_g07810, Cc05_g07870, Cc05_g07880, Cc05_g07940, Cc05_g08030, Cc05_g08040, Cc05_g08060, Cc05_g08080, Cc05_g08140, Cc05_g08150, Cc05_g08180, Cc05_g08230, Cc05_g08250, Cc05_g08330, Cc05_g08340, Cc05_g08390, Cc05_g08400, Cc05_g08420, Cc05_g08460, Cc05_g08470, Cc05_g08530, Cc05_g08640,
Cc05_g08650, Cc05_g08660, Cc05_g08680, Cc05_g08850, Cc05_g08880, Cc05_g08990, Cc05_g09050, Cc05_g09080, Cc05_g09100, Cc05_g09160, Cc05_g09200, Cc05_g09240, Cc05_g09310, Cc05_g09450, Cc05_g09470, Cc05_g09500, Cc05_g09550, Cc05_g09590, Cc05_g09600, Cc05_g09610, Cc05_g09620, Cc05_g09640, Cc05_g09690, Cc05_g09700, Cc05_g09730,
Cc05_g09780, Cc05_g09790, Cc05_g09830, Cc05_g09940, Cc05_g09950, Cc05_g10120, Cc05_g10130, Cc05_g10200, Cc05_g10230, Cc05_g10260, Cc05_g10320, Cc05_g10370, Cc05_g10390, Cc05_g10410, Cc05_g10430, Cc05_g10490, Cc05_g10500, Cc05_g10550, Cc05_g10580, Cc05_g10610, Cc05_g10650, Cc05_g10740, Cc05_g10750, Cc05_g10840, Cc05_g10890,
Cc05_g10910, Cc05_g10920, Cc05_g10930, Cc05_g10940, Cc05_g10970, Cc05_g10990, Cc05_g11010, Cc05_g11020, Cc05_g11040, Cc05_g11180, Cc05_g11220, Cc05_g11240, Cc05_g11270, Cc05_g11280, Cc05_g11300, Cc05_g11360, Cc05_g11380, Cc05_g11390, Cc05_g11420, Cc05_g11440, Cc05_g11500, Cc05_g11560, Cc05_g11570, Cc05_g11580, Cc05_g11660,
Cc05_g11720, Cc05_g11730, Cc05_g11740, Cc05_g11760, Cc05_g11780, Cc05_g11840, Cc05_g11850, Cc05_g11910, Cc05_g11940, Cc05_g11950, Cc05_g11980, Cc05_g12010, Cc05_g12120, Cc05_g12140, Cc05_g12230, Cc05_g12250, Cc05_g12320, Cc05_g12440, Cc05_g12480, Cc05_g12490, Cc05_g12500, Cc05_g12510, Cc05_g12540, Cc05_g12570, Cc05_g12580,
Cc05_g12600, Cc05_g12670, Cc05_g12720, Cc05_g12750, Cc05_g12770, Cc05_g12780, Cc05_g12800, Cc05_g12830, Cc05_g12840, Cc05_g12910, Cc05_g12980, Cc05_g13000, Cc05_g13020, Cc05_g13080, Cc05_g13100, Cc05_g13140, Cc05_g13160, Cc05_g13180, Cc05_g13200, Cc05_g13210, Cc05_g13350, Cc05_g13370, Cc05_g13380, Cc05_g13400, Cc05_g13410,
Cc05_g13420, Cc05_g13430, Cc05_g13520, Cc05_g13550, Cc05_g13570, Cc05_g13580, Cc05_g13590, Cc05_g13680, Cc05_g13690, Cc05_g13740, Cc05_g13780, Cc05_g13820, Cc05_g13830, Cc05_g13840, Cc05_g13900, Cc05_g13940, Cc05_g13950, Cc05_g13960, Cc05_g13970, Cc05_g14030, Cc05_g14100, Cc05_g14160, Cc05_g14190, Cc05_g14220, Cc05_g14250,
Cc05_g14280, Cc05_g14310, Cc05_g14340, Cc05_g14350, Cc05_g14420, Cc05_g14430, Cc05_g14460, Cc05_g14480, Cc05_g14490, Cc05_g14500, Cc05_g14540, Cc05_g14550, Cc05_g14630, Cc05_g14640, Cc05_g14660, Cc05_g14670, Cc05_g14690, Cc05_g14720, Cc05_g14730, Cc05_g14740, Cc05_g14760, Cc05_g14860, Cc05_g14870, Cc05_g14880, Cc05_g14890,
Cc05_g14910, Cc05_g15050, Cc05_g15100, Cc05_g15190, Cc05_g15200, Cc05_g15230, Cc05_g15260, Cc05_g15270, Cc05_g15320, Cc05_g15410, Cc05_g15460, Cc05_g15470, Cc05_g15510, Cc05_g15530, Cc05_g15560, Cc05_g15590, Cc05_g15610, Cc05_g15620, Cc05_g15630, Cc05_g15640, Cc05_g15680, Cc05_g15700, Cc05_g15710, Cc05_g15720, Cc05_g15760,
Cc05_g15770, Cc05_g15780, Cc05_g15790, Cc05_g15800, Cc05_g15820, Cc05_g15860, Cc05_g15890, Cc05_g15960, Cc05_g16010, Cc05_g16040, Cc05_g16050, Cc05_g16060, Cc05_g16090, Cc05_g16100, Cc05_g16190, Cc05_g16210, Cc05_g16250, Cc05_g16300, Cc05_g16330, Cc05_g16360, Cc05_g16440, Cc05_g16470, Cc05_g16490, Cc05_g16530, Cc05_g16570,
Cc06_g00070, Cc06_g00120, Cc06_g00160, Cc06_g00170, Cc06_g00190, Cc06_g00290, Cc06_g00400, Cc06_g00440, Cc06_g00460, Cc06_g00480, Cc06_g00500, Cc06_g00510, Cc06_g00520, Cc06_g00540, Cc06_g00590, Cc06_g00610, Cc06_g00720, Cc06_g00730, Cc06_g00740, Cc06_g00860, Cc06_g00920, Cc06_g00930, Cc06_g00960, Cc06_g00970, Cc06_g00980,
Cc06_g00990, Cc06_g01140, Cc06_g01190, Cc06_g01200, Cc06_g01210, Cc06_g01250, Cc06_g01280, Cc06_g01290, Cc06_g01340, Cc06_g01400, Cc06_g01410, Cc06_g01460, Cc06_g01560, Cc06_g01570, Cc06_g01580, Cc06_g01620, Cc06_g01650, Cc06_g01660, Cc06_g01690, Cc06_g01740, Cc06_g01750, Cc06_g01800, Cc06_g01860, Cc06_g01890, Cc06_g01900,
Cc06_g01920, Cc06_g01930, Cc06_g01950, Cc06_g01980, Cc06_g01990, Cc06_g02020, Cc06_g02030, Cc06_g02040, Cc06_g02130, Cc06_g02160, Cc06_g02210, Cc06_g02300, Cc06_g02320, Cc06_g02400, Cc06_g02570, Cc06_g02590, Cc06_g02700, Cc06_g02760, Cc06_g02790, Cc06_g02870, Cc06_g02900, Cc06_g02920, Cc06_g02970, Cc06_g02980, Cc06_g03060,
Cc06_g03170, Cc06_g03210, Cc06_g03250, Cc06_g03300, Cc06_g03350, Cc06_g03380, Cc06_g03400, Cc06_g03410, Cc06_g03420, Cc06_g03490, Cc06_g03510, Cc06_g03540, Cc06_g03550, Cc06_g03620, Cc06_g03650, Cc06_g03690, Cc06_g03710, Cc06_g03760, Cc06_g03790, Cc06_g03800, Cc06_g03820, Cc06_g03880, Cc06_g03910, Cc06_g03940, Cc06_g03960,
Cc06_g04000, Cc06_g04050, Cc06_g04100, Cc06_g04110, Cc06_g04130, Cc06_g04180, Cc06_g04270, Cc06_g04370, Cc06_g04450, Cc06_g04480, Cc06_g04520, Cc06_g04570, Cc06_g04580, Cc06_g04630, Cc06_g04710, Cc06_g04730, Cc06_g04790, Cc06_g04810, Cc06_g04870, Cc06_g04900, Cc06_g04910, Cc06_g05020, Cc06_g05040, Cc06_g05100, Cc06_g05140,
Cc06_g05190, Cc06_g05200, Cc06_g05230, Cc06_g05240, Cc06_g05260, Cc06_g05330, Cc06_g05380, Cc06_g05450, Cc06_g05530, Cc06_g05570, Cc06_g05610, Cc06_g05630, Cc06_g05670, Cc06_g05700, Cc06_g05710, Cc06_g05720, Cc06_g05850, Cc06_g05890, Cc06_g05960, Cc06_g05980, Cc06_g05990, Cc06_g06100, Cc06_g06140, Cc06_g06150, Cc06_g06200,
Cc06_g06230, Cc06_g06290, Cc06_g06350, Cc06_g06390, Cc06_g06410, Cc06_g06460, Cc06_g06520, Cc06_g06550, Cc06_g06560, Cc06_g06590, Cc06_g06660, Cc06_g06680, Cc06_g06700, Cc06_g06740, Cc06_g06830, Cc06_g06910, Cc06_g06920, Cc06_g06950, Cc06_g06990, Cc06_g07000, Cc06_g07040, Cc06_g07160, Cc06_g07170, Cc06_g07200, Cc06_g07210,
Cc06_g07290, Cc06_g07330, Cc06_g07370, Cc06_g07380, Cc06_g07400, Cc06_g07410, Cc06_g07430, Cc06_g07490, Cc06_g07500, Cc06_g07520, Cc06_g07540, Cc06_g07560, Cc06_g07580, Cc06_g07590, Cc06_g07600, Cc06_g07630, Cc06_g07680, Cc06_g07690, Cc06_g07700, Cc06_g07720, Cc06_g07730, Cc06_g07780, Cc06_g07820, Cc06_g07840, Cc06_g07860,
Cc06_g07870, Cc06_g07880, Cc06_g08020, Cc06_g08050, Cc06_g08080, Cc06_g08130, Cc06_g08150, Cc06_g08190, Cc06_g08210, Cc06_g08220, Cc06_g08230, Cc06_g08280, Cc06_g08300, Cc06_g08320, Cc06_g08370, Cc06_g08390, Cc06_g08450, Cc06_g08460, Cc06_g08500, Cc06_g08510, Cc06_g08580, Cc06_g08630, Cc06_g08640, Cc06_g08650, Cc06_g08690,
Cc06_g08730, Cc06_g08760, Cc06_g08770, Cc06_g08820, Cc06_g08920, Cc06_g08960, Cc06_g08970, Cc06_g08990, Cc06_g09010, Cc06_g09030, Cc06_g09040, Cc06_g09120, Cc06_g09140, Cc06_g09170, Cc06_g09240, Cc06_g09260, Cc06_g09280, Cc06_g09360, Cc06_g09370, Cc06_g09400, Cc06_g09410, Cc06_g09460, Cc06_g09480, Cc06_g09540, Cc06_g09580,
Cc06_g09590, Cc06_g09620, Cc06_g09650, Cc06_g09760, Cc06_g09770, Cc06_g09790, Cc06_g09820, Cc06_g09830, Cc06_g09860, Cc06_g09920, Cc06_g10000, Cc06_g10030, Cc06_g10050, Cc06_g10080, Cc06_g10140, Cc06_g10220, Cc06_g10230, Cc06_g10260, Cc06_g10270, Cc06_g10360, Cc06_g10380, Cc06_g10550, Cc06_g10560, Cc06_g10570, Cc06_g10590,
Cc06_g10600, Cc06_g10660, Cc06_g10710, Cc06_g10720, Cc06_g10730, Cc06_g10790, Cc06_g10820, Cc06_g10830, Cc06_g10960, Cc06_g10970, Cc06_g10980, Cc06_g10990, Cc06_g11040, Cc06_g11100, Cc06_g11120, Cc06_g11130, Cc06_g11170, Cc06_g11200, Cc06_g11420, Cc06_g11430, Cc06_g11530, Cc06_g11540, Cc06_g11550, Cc06_g11560, Cc06_g11590,
Cc06_g11650, Cc06_g11670, Cc06_g11770, Cc06_g11810, Cc06_g11840, Cc06_g11850, Cc06_g11860, Cc06_g11880, Cc06_g12040, Cc06_g12150, Cc06_g12200, Cc06_g12230, Cc06_g12250, Cc06_g12300, Cc06_g12400, Cc06_g12460, Cc06_g12490, Cc06_g12500, Cc06_g12530, Cc06_g12580, Cc06_g12600, Cc06_g12630, Cc06_g12660, Cc06_g12670, Cc06_g12700,
Cc06_g12710, Cc06_g12750, Cc06_g12770, Cc06_g12800, Cc06_g12820, Cc06_g12860, Cc06_g12880, Cc06_g12920, Cc06_g12950, Cc06_g13010, Cc06_g13030, Cc06_g13080, Cc06_g13210, Cc06_g13240, Cc06_g13250, Cc06_g13290, Cc06_g13390, Cc06_g13480, Cc06_g13490, Cc06_g13510, Cc06_g13520, Cc06_g13580, Cc06_g13590, Cc06_g13620, Cc06_g13630,
Cc06_g13650, Cc06_g13660, Cc06_g13770, Cc06_g13790, Cc06_g13860, Cc06_g13870, Cc06_g13970, Cc06_g13980, Cc06_g13990, Cc06_g14000, Cc06_g14080, Cc06_g14120, Cc06_g14160, Cc06_g14170, Cc06_g14180, Cc06_g14200, Cc06_g14220, Cc06_g14290, Cc06_g14320, Cc06_g14350, Cc06_g14500, Cc06_g14510, Cc06_g14590, Cc06_g14640, Cc06_g14730,
Cc06_g14760, Cc06_g14780, Cc06_g14820, Cc06_g14830, Cc06_g14900, Cc06_g14930, Cc06_g14970, Cc06_g15040, Cc06_g15050, Cc06_g15090, Cc06_g15120, Cc06_g15140, Cc06_g15150, Cc06_g15180, Cc06_g15190, Cc06_g15230, Cc06_g15270, Cc06_g15370, Cc06_g15500, Cc06_g15580, Cc06_g15720, Cc06_g15760, Cc06_g15850, Cc06_g15870, Cc06_g15880,
Cc06_g15900, Cc06_g15960, Cc06_g16000, Cc06_g16050, Cc06_g16070, Cc06_g16100, Cc06_g16110, Cc06_g16140, Cc06_g16180, Cc06_g16190, Cc06_g16330, Cc06_g16440, Cc06_g16450, Cc06_g16520, Cc06_g16530, Cc06_g16550, Cc06_g16570, Cc06_g16600, Cc06_g16640, Cc06_g16680, Cc06_g16730, Cc06_g16780, Cc06_g16830, Cc06_g16880, Cc06_g16950,
Cc06_g16960, Cc06_g17000, Cc06_g17030, Cc06_g17060, Cc06_g17070, Cc06_g17260, Cc06_g17280, Cc06_g17380, Cc06_g17450, Cc06_g17460, Cc06_g17490, Cc06_g17570, Cc06_g17580, Cc06_g17670, Cc06_g17680, Cc06_g17690, Cc06_g17710, Cc06_g17740, Cc06_g17870, Cc06_g17890, Cc06_g17910, Cc06_g17940, Cc06_g17990, Cc06_g18000, Cc06_g18010,
Cc06_g18020, Cc06_g18030, Cc06_g18090, Cc06_g18100, Cc06_g18110, Cc06_g18260, Cc06_g18270, Cc06_g18370, Cc06_g18380, Cc06_g18410, Cc06_g18470, Cc06_g18520, Cc06_g18550, Cc06_g18560, Cc06_g18640, Cc06_g18700, Cc06_g18750, Cc06_g18770, Cc06_g18780, Cc06_g18820, Cc06_g18830, Cc06_g18890, Cc06_g18900, Cc06_g18920, Cc06_g18940,
Cc06_g18950, Cc06_g18990, Cc06_g19010, Cc06_g19050, Cc06_g19060, Cc06_g19070, Cc06_g19180, Cc06_g19190, Cc06_g19240, Cc06_g19250, Cc06_g19290, Cc06_g19360, Cc06_g19370, Cc06_g19620, Cc06_g19780, Cc06_g19800, Cc06_g19820, Cc06_g19880, Cc06_g19930, Cc06_g19970, Cc06_g20100, Cc06_g20150, Cc06_g20190, Cc06_g20220, Cc06_g20260,
Cc06_g20280, Cc06_g20310, Cc06_g20340, Cc06_g20360, Cc06_g20380, Cc06_g20410, Cc06_g20420, Cc06_g20460, Cc06_g20470, Cc06_g20500, Cc06_g20600, Cc06_g20630, Cc06_g20700, Cc06_g20760, Cc06_g20790, Cc06_g20800, Cc06_g20810, Cc06_g20870, Cc06_g20930, Cc06_g20950, Cc06_g20980, Cc06_g21000, Cc06_g21020, Cc06_g21040, Cc06_g21190,
Cc06_g21280, Cc06_g21300, Cc06_g21340, Cc06_g21380, Cc06_g21420, Cc06_g21470, Cc06_g21480, Cc06_g21610, Cc06_g21640, Cc06_g21650, Cc06_g21700, Cc06_g21730, Cc06_g21750, Cc06_g21770, Cc06_g21870, Cc06_g21890, Cc06_g21900, Cc06_g21920, Cc06_g22000, Cc06_g22010, Cc06_g22070, Cc06_g22110, Cc06_g22160, Cc06_g22360, Cc06_g22380,
Cc06_g22400, Cc06_g22530, Cc06_g22580, Cc06_g22590, Cc06_g22670, Cc06_g22690, Cc06_g22720, Cc06_g22730, Cc06_g22760, Cc06_g22810, Cc06_g22820, Cc06_g22830, Cc06_g22870, Cc06_g22880, Cc06_g22890, Cc06_g22930, Cc06_g22990, Cc06_g23020, Cc06_g23090, Cc06_g23110, Cc06_g23210, Cc06_g23220, Cc06_g23360, Cc06_g23370, Cc06_g23390,
Cc06_g23400, Cc06_g23410, Cc06_g23440, Cc06_g23460, Cc06_g23510, Cc06_g23620, Cc06_g23670, Cc06_g23700, Cc06_g23740, Cc06_g23750, Cc06_g23760, Cc06_g23880, Cc06_g23890, Cc07_g00020, Cc07_g00030, Cc07_g00090, Cc07_g00100, Cc07_g00120, Cc07_g00210, Cc07_g00230, Cc07_g00280, Cc07_g00350, Cc07_g00390, Cc07_g00410, Cc07_g00440,
Cc07_g00490, Cc07_g00510, Cc07_g00520, Cc07_g00530, Cc07_g00550, Cc07_g00590, Cc07_g00620, Cc07_g00660, Cc07_g00720, Cc07_g00730, Cc07_g00750, Cc07_g00760, Cc07_g00770, Cc07_g00800, Cc07_g00810, Cc07_g00840, Cc07_g00850, Cc07_g00900, Cc07_g00950, Cc07_g00970, Cc07_g00980, Cc07_g01040, Cc07_g01080, Cc07_g01100, Cc07_g01110,
Cc07_g01130, Cc07_g01170, Cc07_g01180, Cc07_g01200, Cc07_g01220, Cc07_g01250, Cc07_g01290, Cc07_g01310, Cc07_g01330, Cc07_g01370, Cc07_g01380, Cc07_g01410, Cc07_g01420, Cc07_g01430, Cc07_g01470, Cc07_g01490, Cc07_g01550, Cc07_g01630, Cc07_g01650, Cc07_g01680, Cc07_g01700, Cc07_g01720, Cc07_g01740, Cc07_g01750, Cc07_g01820

Regulon: Cc07_g05550 targets
